A KEGG organism pathway
Organism: Hydrogenophaga pseudoflava (Prokaryotes > Bacteria > Betaproteobacteria > Hydrogenophaga)
The steps and any description are KEGG's general ones. This genome's genes are matched to them by orthology.

## Interactions and regulation (reference wiring, genes placed by orthology)
iscS activates sseA.
iscS activates tusA.
moaD/HPF_08310 [moaD]/HPF_17395 [moaD] binds moeB.
moaD/HPF_08310 [moaD]/HPF_17395 [moaD] activates moaE.
iscS activates moeB.

## Genes
iscS (HPF_14675): Cysteine desulfurase [K04487; EC 2.8.1.7]
sseA (HPF_09370): 3-mercaptopyruvate sulfurtransferase [K01011; EC 2.8.1.1, 2.8.1.2]
tusA (HPF_04825): Sulfurtransferase TusA [K04085; EC 2.8.1.-]
mnmA (HPF_22100): tRNA-specific 2-thiouridylase MnmA [K00566; EC 2.8.1.13]
moaE (HPF_10000): Molybdopterin synthase catalytic subunit [K03635; EC 2.8.1.12]
moaA (HPF_14230): Cyclic pyranopterin monophosphate synthase [K03639; EC 4.1.99.22]
HPF_08310: ThiS family protein [K03636]
moaD (HPF_09995): Molybdopterin synthase sulfur carrier subunit [K03636]
HPF_17395: ThiS family protein [K03636]
moeB (HPF_04955): Molybdopterin-synthase adenylyltransferase [K21029; EC 2.7.7.80]
moaC (HPF_22790): Cyclic pyranopterin monophosphate synthase accessory protein [K03637; EC 4.6.1.17]
mog (HPF_18350): Molybdopterin adenylyltransferase [K03831; EC 2.7.7.75]
thiS (HPF_05620): Sulfur carrier protein ThiS [K03154]

This pathway is Sulfur relay system - Hydrogenophaga pseudoflava.
KEGG pathway hpse04122
Class: Genetic Information Processing > Folding, sorting and degradation
